Propanoate degradation in Thalassiosira pseudonana

Class: Organic acid metabolism. Proteins placed by automatic annotation (unreviewed entries).

Member: aconitate hydratase (EC 4.2.1.3); 2-methylisocitrate dehydratase (EC 4.2.1.99). Genes: acnB (THAPSDRAFT_268965, B8C3V9)
  citrate = D-threo-isocitrate [RHEA:10336]
  (2S,3R)-3-hydroxybutane-1,2,3-tricarboxylate = 2-methyl-cis-aconitate + H2O [RHEA:17941]
